AMP biosynthesis via de novo pathway in Litorivicinus lipolyticus

Class: Purine metabolism. Proteins placed by automatic annotation (unreviewed entries).

Sub-pathway: AMP from IMP
Step 1 of 2: adenylosuccinate synthase (EC 6.3.4.4). Genes: purA (GH975_01875, A0A5Q2Q6G4)
  IMP + L-aspartate + GTP = N(6)-(1,2-dicarboxyethyl)-AMP + GDP + phosphate + 2 H(+) [RHEA:15753]
Step 2 of 2: adenylosuccinate lyase (EC 4.3.2.2). Genes: purB (GH975_04515, A0A5Q2Q7E5)
  N(6)-(1,2-dicarboxyethyl)-AMP = fumarate + AMP [RHEA:16853]
  (2S)-2-[5-amino-1-(5-phospho-beta-D-ribosyl)imidazole-4-carboxamido]succinate = 5-amino-1-(5-phospho-beta-D-ribosyl)imidazole-4-carboxamide + fumarate [RHEA:23920]
